Organism: Salipaludibacillus LMS25, genome GCF_024362805.1 (Bacilli); 5 of 27 orthologous groups of one pathway present.

- GspE, Type II secretion system/type IV pilus assembly ATPase GspE/PulE/PilB (COG2804): MM221_RS18305 (WP_255235670.1, 349 aa)
- GspF, Type II secretion system/type IV pilus membrane platform protein GspF/PulF/PilC (COG1459): MM221_RS18310 (WP_255235671.1, 340 aa)
- GspO, Type II secretion system/type IV prepilin peptidase GspO/PulO/PilD (COG1989): MM221_RS02455 (WP_255236673.1, 260 aa)
- GspO, Type II secretion system/type IV prepilin peptidase GspO/PulO/PilD (COG2165): MM221_RS18325 (WP_255235674.1, 149 aa)
- PilF, Type IV pilus assembly pilotin PilF, contains TPR repeats (COG3063): MM221_RS05105 (WP_255237132.1, 367 aa), MM221_RS18220 (WP_255235653.1, 529 aa)
Not found in this genome: EpsS (COG6003), FimT (COG4970), GspC (COG3031), GspD (COG1450), GspL (COG4972), GspM (COG3166), GspN (COG6001), GspS (COG6002), ComE (COG4796), PulJ (COG4795), PilO (COG3167), FimV (COG3170), PilA (COG4969), PilE (COG4968), PilJ (COG6004), PilT (COG2805), PilV (COG4967), PilW (COG4966), PilX (COG4726), PilY1 (COG3419), PilX2 (COG6006), PilY2 (COG6005)

Pathway or system: Type II secretion/Type IV pili.
